Cyanoamino acid metabolism in Flavonifractor sp. 2789STDY5834931 / Clostridiales bacterium CCNA10 (metagenomic species pangenome msp_0342)
Subsystem of Gut microbiome atlas model msp_0342, a genome-scale metabolic model of Flavonifractor sp. 2789STDY5834931 / Clostridiales bacterium CCNA10 (metagenomic species pangenome msp_0342). It holds 7 reactions.
The model file names no subsystems; reactions are grouped by the subsystem or pathway that their identifiers have in BiGG, VMH, KEGG or MetaCyc, so a group may be only a fragment of its pathway.

reaction | equation | compartment | EC | gene rule | PMID
rxn01377: gamma-Amino-gamma-cyanobutanoate aminohydrolase | NH3 + L-Glutamate => 2 H2O + H+ + 4-Amino-4-cyanobutanoic acid | cytosol | 3.5.5.1 | - | -
rxn02139: amygdalin beta-glucosidase | H2O + (R)-Amygdalin => D-Glucose + (R)-Prunasin | cytosol | 3.2.1.117 | - | -
rxn01860: (R)-Prunasin beta-D-glucohydrolase | H2O + (R)-Prunasin => D-Glucose + Mandelonitrile | cytosol | 3.2.1.118 | - | -
rxn02525: alpha-Aminopropiononitrile aminohydrolase | NH3 + Alanine => 2 H2O + H+ + alpha-Aminopropiononitrile | cytosol | 3.5.5.1 | - | -
rxn02791: (5-Glutamyl)-peptide:amino-acid 5-glutamyltransferase | L-Glutamate + L-3-Cyanoalanine <=> H2O + gamma-Glutamyl-beta-cyanoalanine | cytosol | 2.3.2.2 | - | -
rxn09519: nitrilase | NH3 + L-Alanine => 2 H2O + H+ + alpha-Aminopropiononitrile | cytosol | 3.5.5.1 | - | -
rxn14123: gamma-Glutamyl-beta-aminopropiononitrile amidohydrolase | L-Glutamate + 3-Aminopropiononitrile <=> H2O + gamma-Glutamyl-3-aminopropiononitrile | cytosol | 2.3.2.2 | - | -